Heme O biosynthesis in Mucisphaera calidilacus

Class: Porphyrin-containing compound metabolism. Proteins placed by automatic annotation (unreviewed entries).

Sub-pathway: heme O from protoheme
Step 1 of 1: heme o synthase (EC 2.5.1.141). Genes: ctaB (Pan265_07030, A0A518BV48)
  heme b + (2E,6E)-farnesyl diphosphate + H2O = Fe(II)-heme o + diphosphate [RHEA:28070]
